XMP biosynthesis via de novo pathway in Micromonospora craterilacus

Class: Purine metabolism. Proteins placed by automatic annotation (unreviewed entries).

Sub-pathway: XMP from IMP
Step 1 of 1: IMP dehydrogenase (EC 1.1.1.205). Genes: guaB (C1I95_27300, A0A2W2EPY4)
  IMP + NAD(+) + H2O = XMP + NADH + H(+) [RHEA:11708]
